diterpene phytoalexins precursors biosynthesis

Organism: Zea mays CML333
Source: MaizeGDB_E2P2_CML333 E2P2 pathway table (computationally predicted pathway/genome database)

Steps:
1. geranylgeranyl diphosphate => 9α-copalyl diphosphate (EC 5.5.1.14; RXN-8528)
   enzyme: syn-copalyl-diphosphate synthase, encoded by Zm00026ab168450, Zm00026ab418060
2. 9α-copalyl diphosphate => stemod-13(17)-ene + diphosphate (EC 4.2.3.34; RXN-9291)
   enzyme: stemod-13(17)-ene synthase, encoded by Zm00026ab047230
3. stemod-13(17)-ene + a reduced [NADPH-hemoprotein reductase] + dioxygen => 9β-stemod-13(17)-en-19-ol + an oxidized [NADPH-hemoprotein reductase] + H2O (RXN-15438)
   no enzyme is linked to this step in the database
4. 9β-stemod-13(17)-en-19-ol + a reduced [NADPH-hemoprotein reductase] + dioxygen => 9β-stemod-13(17)-en-19-al + an oxidized [NADPH-hemoprotein reductase] + 2 H2O (RXN-15439)
   no enzyme is linked to this step in the database
5. 9β-stemod-13(17)-en-19-al + a reduced [NADPH-hemoprotein reductase] + dioxygen => 9β-stemod-13(17)-en-19-oate + an oxidized [NADPH-hemoprotein reductase] + H2O (RXN-15440)
   no enzyme is linked to this step in the database
6. stemod-13(17)-ene + 3 reduced [NADPH-hemoprotein reductase] + 3 dioxygen => 9β-stemod-13(17)-en-19-oate + 3 oxidized [NADPH-hemoprotein reductase] + 4 H2O (EC 1.14.14.111; RXN-15437)
   no enzyme is linked to this step in the database
   follows step 2
7. 9α-copalyl diphosphate => stemar-13-ene + diphosphate (EC 4.2.3.33; RXN-4882)
   enzyme: stemar-13-ene synthase, encoded by Zm00026ab177640
   follows step 1
8. 9α-copalyl diphosphate => (-)-9β-pimara-7,15-diene + diphosphate (EC 4.2.3.35; RXN-4883)
   no enzyme is linked to this step in the database
   follows step 1
9. geranylgeranyl diphosphate => (-)-ent-copalyl diphosphate (EC 5.5.1.13; 5.5.1.13-RXN)
   enzyme: ent-copalyl diphosphate synthase, encoded by Zm00026ab020990, Zm00026ab048180, Zm00026ab168390, Zm00026ab418060
10. (-)-ent-copalyl diphosphate => ent-sandaracopimaradiene + diphosphate (EC 4.2.3.29; RXN-4884)
   no enzyme is linked to this step in the database
11. (-)-ent-copalyl diphosphate => ent-cassa-12,15-diene + diphosphate (EC 4.2.3.28; RXN-4881)
   no enzyme is linked to this step in the database
   follows step 9
12. (-)-ent-copalyl diphosphate => ent-pimara-8(14),15-diene + diphosphate (EC 4.2.3.30; RXN-7788)
   enzyme: ent-pimara-8(14),15-diene synthase, encoded by Zm00026ab133590
   follows step 9

Genes (8): Zm00026ab168450, Zm00026ab418060, Zm00026ab047230, Zm00026ab177640, Zm00026ab020990, Zm00026ab048180, Zm00026ab168390, Zm00026ab133590

Identifier: PWY-2981
Pathway class: Diterpenoid Biosynthesis; Terpenoid Phytoalexin Biosynthesis
Expected taxonomic range: Poaceae
Expected taxonomic range: Poaceae
References: PMID 15341631, 14675427, 15280039, 16215852, 11149940

Summary (from the reference record of this pathway):
General information: Phytoalexins are low-molecular weight compounds that are synthesized and accumulated in plants after exposure to microorganisms. They have been suggested to serve as plant antibiotics in the defense systems of plants [PMID 11149940]. Biosynthesis of phytoalexins is induced in infected leaves of rice plants. Four structurally distinct types of polycyclic diterpenes, oryzalexins A-F, (-)-phytocassanes A-E, momilactones A and B, and oryzalexin S, have been identified as phytoalexins in the infected rice leaves. The diterpenes ent-cassa-12,15-diene, ent-sandaracopimara-8(14),15-diene, 9β-pimara-7,15-diene and stemar-13-ene are thought to be the precursors to phytocassanes A-E, oryzalexins A-F, momilactones A&B and oryzalexin S, respectively [PMID 14675427]. About this pathway: This branched pathways starts with the cyclization of geranylgeranyl diphosphate into ent-copalyl diphosphate and syn-copalyl diphosphate. The catalytic conversion of these two compounds into the four diterpene hydrocarbons is achieved by diterpene cyclases thought to play key roles in the biosynthesis of rice diterpenoid phytoalexins.
